Pathway: Aminoacyl-tRNA biosynthesis - Olleya sp. Bg11-27
KEGG pathway oll00970
Organism: Olleya sp. Bg11-27 (Prokaryotes > Bacteria > Bacteroidota > Olleya)
Genes are placed on KEGG's reference pathway by orthology. The organism may not use every step.
Class: Genetic Information Processing > Translation

Reactions:
  L-Tyrosine => L-Tyrosyl-tRNA(Tyr). ATP + L-Tyrosine + tRNA(Tyr) <=> AMP + Diphosphate + L-Tyrosyl-tRNA(Tyr) (R02918, EC 6.1.1.1). Catalysed by tyrosyl-tRNA synthetase: CW732_01450.
  L-Alanine => L-Alanyl-tRNA. ATP + L-Alanine + tRNA(Ala) <=> AMP + Diphosphate + L-Alanyl-tRNA (R03038, EC 6.1.1.7). Catalysed by alanyl-tRNA synthetase: CW732_06970.
  L-Arginine => L-Arginyl-tRNA(Arg). ATP + L-Arginine + tRNA(Arg) <=> AMP + Diphosphate + L-Arginyl-tRNA(Arg) (R03646, EC 6.1.1.19). Catalysed by arginyl-tRNA synthetase: CW732_19150.
  L-Asparagine => L-Asparaginyl-tRNA(Asn). ATP + L-Asparagine + tRNA(Asn) <=> AMP + Diphosphate + L-Asparaginyl-tRNA(Asn) (R03648, EC 6.1.1.22). Catalysed by asparaginyl-tRNA synthetase: CW732_05450.
  L-Cysteine => L-Cysteinyl-tRNA(Cys). ATP + L-Cysteine + tRNA(Cys) <=> AMP + Diphosphate + L-Cysteinyl-tRNA(Cys) (R03650, EC 6.1.1.16). Catalysed by cysteinyl-tRNA synthetase: CW732_17700.
  L-Glutamine => Glutaminyl-tRNA. ATP + L-Glutamine + tRNA(Gln) <=> AMP + Diphosphate + Glutaminyl-tRNA (R03652, EC 6.1.1.18). Catalysed by glutaminyl-tRNA synthetase: CW732_03005.
  Glycine => Glycyl-tRNA(Gly). ATP + Glycine + tRNA(Gly) <=> AMP + Diphosphate + Glycyl-tRNA(Gly) (R03654, EC 6.1.1.14). Catalysed by glycyl-tRNA synthetase: CW732_04570.
  L-Histidine => L-Histidyl-tRNA(His). ATP + L-Histidine + tRNA(His) <=> AMP + Diphosphate + L-Histidyl-tRNA(His) (R03655, EC 6.1.1.21). Catalysed by histidyl-tRNA synthetase: CW732_09935.
  L-Isoleucine => L-Isoleucyl-tRNA(Ile). ATP + L-Isoleucine + tRNA(Ile) <=> AMP + Diphosphate + L-Isoleucyl-tRNA(Ile) (R03656, EC 6.1.1.5). Catalysed by isoleucyl-tRNA synthetase: CW732_01740.
  L-Leucine => L-Leucyl-tRNA. ATP + L-Leucine + tRNA(Leu) <=> AMP + Diphosphate + L-Leucyl-tRNA (R03657, EC 6.1.1.4). Catalysed by leucyl-tRNA synthetase: CW732_04925.
  L-Lysine => L-Lysyl-tRNA. ATP + L-Lysine + tRNA(Lys) <=> AMP + Diphosphate + L-Lysyl-tRNA (R03658, EC 6.1.1.6). Catalysed by lysyl-tRNA synthetase, class II: lysS (CW732_00030).
  L-Methionine => L-Methionyl-tRNA. ATP + L-Methionine + tRNA(Met) <=> AMP + Diphosphate + L-Methionyl-tRNA (R03659, EC 6.1.1.10). Catalysed by methionyl-tRNA synthetase: CW732_01560.
  L-Methionyl-tRNA + 10-Formyltetrahydrofolate <=> Tetrahydrofolate + N-Formylmethionyl-tRNA (R03940, EC 2.1.2.9). Catalysed by methionyl-tRNA formyltransferase: CW732_09965.
  L-Phenylalanine => L-Phenylalanyl-tRNA(Phe). ATP + L-Phenylalanine + tRNA(Phe) <=> AMP + Diphosphate + L-Phenylalanyl-tRNA(Phe) (R03660, EC 6.1.1.20). Catalysed by phenylalanyl-tRNA synthetase alpha chain: CW732_02095; phenylalanyl-tRNA synthetase beta chain: CW732_15850.
  L-Proline => L-Prolyl-tRNA(Pro). ATP + L-Proline + tRNA(Pro) <=> AMP + Diphosphate + L-Prolyl-tRNA(Pro) (R03661, EC 6.1.1.15). Catalysed by prolyl-tRNA synthetase: CW732_17670.
  L-Serine => L-Seryl-tRNA(Ser). ATP + L-Serine + tRNA(Ser) <=> AMP + Diphosphate + L-Seryl-tRNA(Ser) (R03662, EC 6.1.1.11). Catalysed by seryl-tRNA synthetase: CW732_05050.
  L-Threonine => L-Threonyl-tRNA(Thr). ATP + L-Threonine + tRNA(Thr) <=> AMP + Diphosphate + L-Threonyl-tRNA(Thr) (R03663, EC 6.1.1.3). Catalysed by threonyl-tRNA synthetase: CW732_09690.
  L-Tryptophan => L-Tryptophanyl-tRNA(Trp). ATP + L-Tryptophan + tRNA(Trp) <=> AMP + Diphosphate + L-Tryptophanyl-tRNA(Trp) (R03664, EC 6.1.1.2). Catalysed by tryptophanyl-tRNA synthetase: trpS (CW732_03495).
  L-Valine => L-Valyl-tRNA(Val). ATP + L-Valine + tRNA(Val) <=> AMP + Diphosphate + L-Valyl-tRNA(Val) (R03665, EC 6.1.1.9). Catalysed by valyl-tRNA synthetase: CW732_07180.
  L-Aspartate => L-Aspartyl-tRNA(Asp). tRNA(Asp) + L-Aspartate + ATP <=> L-Aspartyl-tRNA(Asp) + Diphosphate + AMP (R05577, EC 6.1.1.12). Catalysed by aspartyl-tRNA synthetase: CW732_05245.
  L-Glutamate => L-Glutamyl-tRNA(Glu). tRNA(Glu) + L-Glutamate + ATP <=> L-Glutamyl-tRNA(Glu) + Diphosphate + AMP (R05578, EC 6.1.1.17). Catalysed by glutamyl-tRNA synthetase: CW732_03045.
  L-Serine => L-Seryl-tRNA(Sec). ATP + L-Serine + tRNA(Sec) <=> AMP + Diphosphate + L-Seryl-tRNA(Sec) (R08218, EC 6.1.1.11). Catalysed by seryl-tRNA synthetase: CW732_05050.

Other genes on the map:
  CW732_02350: tRNA-Ala [K14218]
  CW732_09705: tRNA-Ala [K14218]
  CW732_09730: tRNA-Ala [K14218]
  CW732_09750: tRNA-Ala [K14218]
  CW732_19305: tRNA-Ala [K14218]
  CW732_05965: tRNA-Arg [K14219]
  CW732_11870: tRNA-Arg [K14219]
  CW732_17560: tRNA-Arg [K14219]
  CW732_03810: tRNA-Asn [K14220]
  CW732_01320: tRNA-Asp [K14221]
  CW732_02995: tRNA-Cys [K14222]
  CW732_00860: tRNA-Gln [K14223]
  CW732_17665: tRNA-Glu [K14224]
  CW732_00120: tRNA-Gly [K14225]
  CW732_00400: tRNA-Gly [K14225]
  CW732_07630: tRNA-Gly [K14225]
  CW732_16025: tRNA-His [K14226]
  CW732_09700: tRNA-Ile [K14227]
  CW732_09725: tRNA-Ile [K14227]
  CW732_09745: tRNA-Ile [K14227]
  CW732_19310: tRNA-Ile [K14227]
  CW732_00395: tRNA-Leu [K14228]
  CW732_01035: tRNA-Leu [K14228]
  CW732_05090: tRNA-Leu [K14228]
  CW732_09575: tRNA-Leu [K14228]
  CW732_09580: tRNA-Lys [K14229]
  CW732_09585: tRNA-Lys [K14229]
  CW732_02820: tRNA-Met [K14230]
  CW732_06735: tRNA-Met [K14230]
  CW732_09940: tRNA-Met [K14230]
  CW732_05715: tRNA-Phe [K14231]
  CW732_11865: tRNA-Pro [K14232]
  CW732_16950: tRNA-Pro [K14232]
  CW732_05410: tRNA-Ser [K14233]
  CW732_10990: tRNA-Ser [K14233]
  CW732_11860: tRNA-Ser [K14233]
  CW732_07620: tRNA-Thr [K14234]
  CW732_07635: tRNA-Thr [K14234]
  CW732_07730: tRNA-Thr [K14234]
  CW732_07645: tRNA-Trp [K14235]
  CW732_07625: tRNA-Tyr [K14236]
  CW732_09250: tRNA-Tyr [K14236]
  CW732_19225: tRNA-Val [K14237]
  CW732_19230: tRNA-Val [K14237]
